Cytoskeleton organisation > actin and tubulin folding > CCT chaperonin folding complex > subunit beta (CCT2)
Miscanthus sinensis, MapMan bin assignment (PLAZA 5.0)

Identifier: 20.3.1.2
Parent bin: Cytoskeleton organisation > actin and tubulin folding > CCT chaperonin folding complex

Genes assigned to this bin (3):
- Misin02G167000
- Misin06G092000
- Misin05G112200
